Organism: Homo sapiens
Modification: phosphorylation
Evidence: text mining, prediction, high-throughput screens or automatic expansion of pathway diagrams; not curated as such by hand; the effect may be indirect

Proteins and sites reported downstream:
PLCG1: Tyr783 [Sparser; PMID 24317039]

Upstream protein: NR4A3
Protein name: Nuclear receptor subfamily 4 group A member 3